Organism: Maudiozyma saulgeensis. Proteins placed by automatic annotation (unreviewed entries).

Sub-pathway: dUMP from dCTP (dUTP route)
Step 2 of 2: dUTP diphosphatase (EC 3.6.1.23). Genes: KASA_0L01958G (A0A1X7R6D3)
  dUTP + H2O = dUMP + diphosphate + H(+) [RHEA:10248]

Pathway: dUMP biosynthesis (pyrimidine metabolism) in Maudiozyma saulgeensis.
